A KEGG organism pathway
Organism: Aurantimonas sp. HBX-1 (Prokaryotes > Bacteria > Alphaproteobacteria > Aurantimonas)
The steps and any description are KEGG's general ones. This genome's genes are matched to them by orthology.
Only part of this genome's gene assignments is listed here.

Interactions and regulation (reference wiring, genes placed by orthology):
  LXB15_18565 [ptsH] activates LXB15_18560 [manXa] by phosphorylation.
  LXB15_18560 [manXa] is linked to D-Mannose 6-phosphate (relation type not given).
  D-Mannose is linked to LXB15_18560 [manXa] (relation type not given).
  Nitrogen is linked to ptsN (relation type not given).

Genes:
  LXB15_18565: HPr family phosphocarrier protein [K02784]
  LXB15_18560: PTS sugar transporter subunit IIA [K02793; EC 2.7.1.191]
  ptsN (LXB15_18510): PTS IIA-like nitrogen regulatory protein PtsN [K02806; EC 2.7.1.-]
  ptsP (LXB15_01965): phosphoenolpyruvate--protein phosphotransferase [K08484; EC 2.7.3.9]

Name of this pathway: Phosphotransferase system (PTS) - Aurantimonas sp. HBX-1
KEGG pathway aub02060
Class: Environmental Information Processing > Membrane transport
